# Cellular respiration > oxidative phosphorylation > cytochrome c oxidase complex > accessory assembly components > component COX16

Organism: Hordeum vulgare
Source: MapMan bin assignment (PLAZA 5.0)

Genes assigned to this bin (1):
- Horvu_MOREX_4H01G311600

Identifier: 2.4.5.2.4
Parent bin: Cellular respiration > oxidative phosphorylation > cytochrome c oxidase complex > accessory assembly components
